Kievitone biosynthesis

Organism: Arachis ipaensis
Source: Plant Reactome R-AIP-1119569

Inferred computationally, by protein orthology, from the curated rice pathway; names of forms and residue numbers follow that pathway's proteins.

Parent pathway: Secondary metabolism

Steps:

1. 2'-hydroxygenistein+dimethylallyl-PP->2,3-dehydrokievitone+diphosphate
Reaction: 2'-hydroxygenistein + DMAPP => 2,3-dehydrokievitone + PPi
Location: cytosol
Catalysed by: Araip.5G2GL [plastid stroma], dimethylallyltranstransferase activity (EC 2.5.1.1)
Where:
  DMAPP = prenyl diphosphate

Participating genes (1): Araip.5G2GL